KLRC1: predicted functional interactions
Reactome functional interaction network. Organism: Homo sapiens.

KLRC1 has a predicted functional interaction (classifier score) with CLEC2D (0.93), KIR2DL1 (0.91), KIR2DL4 (0.90), KLRC2 (0.96), KLRG1 (0.93).